# Glycine, serine and threonine metabolism - Mycoplasmopsis pulmonis
KEGG pathway mpu00260
Organism: Mycoplasmopsis pulmonis (Prokaryotes > Bacteria > Mycoplasmatota > Mycoplasmopsis)
Genes are placed on KEGG's reference pathway by orthology. The organism may not use every step.
Class: Metabolism > Amino acid metabolism

Serine is derived from 3-phospho-D-glycerate, an intermediate of glycolysis, and glycine is derived from serine. Threonine is an essential amino acid, which animals cannot synthesize. In bacteria and plants, threonine is derived from aspartate.

Reactions:
- Glycine <=> L-Serine. 5,10-Methylenetetrahydrofolate + Glycine + H2O <=> Tetrahydrofolate + L-Serine (R00945, EC 2.1.2.1). Catalysed by glycine hydroxymethyltransferase: MYPU_3390.
- Dihydrolipoylprotein => Lipoylprotein. Dihydrolipoylprotein + NAD+ <=> Lipoylprotein + NADH + H+ (R03815, EC 1.8.1.4). Catalysed by dihydrolipoyl dehydrogenase: MYPU_0210, MYPU_7610.
- 2-Phospho-D-glycerate <=> 3-Phospho-D-glycerate (R01518, EC 5.4.2.12). Catalysed by 2,3-bisphosphoglycerate-independent phosphoglycerate mutase: MYPU_4590.
